Lipoprotein biosynthesis (signal peptide cleavage) in Hallella mizrahii

Class: Protein modification. Proteins placed by automatic annotation (unreviewed entries).

Other members. Genes: lspA (FYJ73_10560, A0A7K0KGP1)
